# RNA biosynthesis > RNA polymerase II-dependent transcription > RNA polymerase-II assembly and nuclear import

Organism: Helianthus annuus
Source: MapMan bin assignment (PLAZA 5.0)

RNA biosynthesis > RNA polymerase II-dependent transcription > RNA polymerase-II assembly and nuclear import > assembly factor (RPAP3) (1):
HanXRQChr06g0173421

RNA biosynthesis > RNA polymerase II-dependent transcription > RNA polymerase-II assembly and nuclear import > nuclear import factor (RIMA) (1):
- HanXRQChr12g0362901

RNA biosynthesis > RNA polymerase II-dependent transcription > RNA polymerase-II assembly and nuclear import > nuclear import factor (GPN1/QQT2) (3):
- HanXRQChr17g0569351
- HanXRQChr08g0212681
- HanXRQChr10g0314441

RNA biosynthesis > RNA polymerase II-dependent transcription > RNA polymerase-II assembly and nuclear import > nuclear import factor (GPN2/QQT1) (1):
HanXRQChr12g0373001

RNA biosynthesis > RNA polymerase II-dependent transcription > RNA polymerase-II assembly and nuclear import > nuclear import factor (GPN3) (1):
- HanXRQChr08g0231361

Identifier: 15.3.1
Parent bin: RNA biosynthesis > RNA polymerase II-dependent transcription
Child terms with annotated genes: RNA biosynthesis > RNA polymerase II-dependent transcription > RNA polymerase-II assembly and nuclear import > assembly factor (RPAP3) (1); RNA biosynthesis > RNA polymerase II-dependent transcription > RNA polymerase-II assembly and nuclear import > nuclear import factor (RIMA) (1); RNA biosynthesis > RNA polymerase II-dependent transcription > RNA polymerase-II assembly and nuclear import > nuclear import factor (GPN1/QQT2) (3); RNA biosynthesis > RNA polymerase II-dependent transcription > RNA polymerase-II assembly and nuclear import > nuclear import factor (GPN2/QQT1) (1); RNA biosynthesis > RNA polymerase II-dependent transcription > RNA polymerase-II assembly and nuclear import > nuclear import factor (GPN3) (1)
